Organism: Cyphellophora europaea CBS 101466. Proteins placed by automatic annotation (unreviewed entries).

Sub-pathway: L-alanine and anthranilate from L-kynurenine
Step 1 of 1: kynureninase (EC 3.7.1.3). Genes: BNA5 (HMPREF1541_08417, W2RLP9), BNA5 (HMPREF1541_02148, W2S319)
  3-hydroxy-L-kynurenine + H2O = 3-hydroxyanthranilate + L-alanine + H(+) [RHEA:25143]
  L-kynurenine + H2O = anthranilate + L-alanine + H(+) [RHEA:16813]

Pathway: L-kynurenine degradation (amino-acid degradation) in Cyphellophora europaea CBS 101466.
